Glycerophospholipid metabolism in Lachnospira pectinoschiza

Class: Membrane lipid metabolism. Proteins placed by automatic annotation (unreviewed entries).

Member: glycerol-3-phosphate dehydrogenase [NAD(P)(+)] (EC 1.1.1.94); glycerol-3-phosphate dehydrogenase (NAD(+)) (EC 1.1.1.8). Genes: gpsA (SAMN05216544_0970, A0A1G9VHL9)
  sn-glycerol 3-phosphate + NAD(+) = dihydroxyacetone phosphate + NADH + H(+) [RHEA:11092]
  sn-glycerol 3-phosphate + NADP(+) = dihydroxyacetone phosphate + NADPH + H(+) [RHEA:11096]
